Organism: Paenibacillus spiritus. Proteins placed by automatic annotation (unreviewed entries).

Sub-pathway: (S)-tetrahydrodipicolinate from L-aspartate
Step 1 of 4: aspartate kinase (EC 2.7.2.4). Genes: dapG (F4V43_05695, A0A5J5GE59), F4V43_03105 (A0A5J5GIP5)
  L-aspartate + ATP = 4-phospho-L-aspartate + ADP [RHEA:23776]
Step 3 of 4: 4-hydroxy-tetrahydrodipicolinate synthase (EC 4.3.3.7). Genes: dapA (F4V43_05700, A0A5J5GE16)
  L-aspartate 4-semialdehyde + pyruvate = (2S,4S)-4-hydroxy-2,3,4,5-tetrahydrodipicolinate + H2O + H(+) [RHEA:34171]
Step 4 of 4: 4-hydroxy-tetrahydrodipicolinate reductase (EC 1.17.1.8). Genes: dapB (F4V43_04695, A0A5J5GES3)
  (S)-2,3,4,5-tetrahydrodipicolinate + NADP(+) + H2O = (2S,4S)-4-hydroxy-2,3,4,5-tetrahydrodipicolinate + NADPH + H(+) [RHEA:35331]
  (S)-2,3,4,5-tetrahydrodipicolinate + NAD(+) + H2O = (2S,4S)-4-hydroxy-2,3,4,5-tetrahydrodipicolinate + NADH + H(+) [RHEA:35323]

Sub-pathway: DL-2,6-diaminopimelate from (S)-tetrahydrodipicolinate
Step 1 of 1: diaminopimelate dehydrogenase (EC 1.4.1.16). Genes: F4V43_14550 (A0A5J5G1K2)
  meso-2,6-diaminopimelate + NADP(+) + H2O = (S)-2-amino-6-oxoheptanedioate + NH4(+) + NADPH + H(+) [RHEA:13561]

Sub-pathway: DL-2,6-diaminopimelate from LL-2,6-diaminopimelate
Step 1 of 1: diaminopimelate epimerase (EC 5.1.1.7). Genes: dapF (F4V43_11625, A0A5J5G8X9)
  (2S,6S)-2,6-diaminopimelate = meso-2,6-diaminopimelate [RHEA:15393]

Sub-pathway: L-lysine from DL-2,6-diaminopimelate
Step 1 of 1: diaminopimelate decarboxylase (EC 4.1.1.20). Genes: lysA (F4V43_02715, A0A5J5GH59)
  meso-2,6-diaminopimelate + H(+) = L-lysine + CO2 [RHEA:15101]

Pathway: L-lysine biosynthesis via DAP pathway (amino-acid biosynthesis) in Paenibacillus spiritus.
